Small cell lung cancer - Callithrix jacchus (white-tufted-ear marmoset)
KEGG pathway cjc05222
Organism: Callithrix jacchus (white-tufted-ear marmoset) (Eukaryotes > Animals > Mammals > Primates)
The steps and any description are KEGG's general ones. This genome's genes are matched to them by orthology.
Class: Human Diseases > Cancer: specific types

Lung cancer is a leading cause of cancer death among men and women in industrialized countries. Small cell lung carcinoma (SCLC) is a highly aggressive neoplasm, which accounts for approximately 25% of all lung cancer cases. Molecular mechanisms altered in SCLC include induced expression of oncogene, MYC, and loss of tumorsuppressor genes, such as p53, PTEN, RB, and FHIT. The overexpression of MYC proteins in SCLC is largely a result of gene amplification. Such overexpression leads to more rapid proliferation and loss of terminal differentiation. Mutation or deletion of p53 or PTEN can lead to more rapid proliferation and reduced apoptosis. The retinoblastoma gene RB1 encodes a nuclear phosphoprotein that helps to regulate cell-cycle progression. The fragile histidine triad gene FHIT encodes the enzyme diadenosine triphosphate hydrolase, which is thought to have an indirect role in proapoptosis and cell-cycle control.

Interactions and regulation (reference wiring, genes placed by orthology)
* Retinoate/9-cis-Retinoic acid has lost its interaction with the complex of RXRA/RXRB/RXRG + RARB.
* BCL2 inhibits BAX.
* TP53 has lost its interaction with CDKN1A, GADD45A/GADD45G/GADD45B, BAX, BAK1, DDB2 and POLK.
* CYCS group (CYCS, 100406761 [CYC], 100413276 [CYC], 108588095 [CYC], 108591932 [CYC], 108591937 [CYC], 108592162 [CYC], 108593648 [CYC], 108593819 [CYC], 108593835 [CYC]) has lost its interaction with CASP9.
* CASP9 has lost its interaction with CASP3.
* APAF1 has lost its interaction with CASP9.
* E2F1/E2F2/E2F3 dissociates from RB1.
* The complex of MAX/103793292 [MAX] + MYC induces expression of the complex of CDK4/CDK6 + CCND1/100399312 [CCND1] and CKS1B group (CKS1B, CKS2, 100388830 [CKS1], 103794276 [CKS1], 108591819 [CKS1], 108592940 [CKS1]).
* The complex of MAX/103793292 [MAX] + MYC inhibits ZBTB17.
* ZBTB17 induces expression of CDKN2B.
* CDKN2B inhibits the complex of CDK4/CDK6 + CCND1/100399312 [CCND1].
* The complex of CDK4/CDK6 + CCND1/100399312 [CCND1] phosphorylates RB1.
* CKS1B group activates SKP2.
* SKP2 inhibits CDKN1B.
* CDKN1B inhibits the complex of CCNE1/CCNE2 + CDK2.
* The complex of CCNE1/CCNE2 + CDK2 phosphorylates RB1.
* LAMC1 group (LAMC1, LAMB1, LAMA1, LAMA2, FN1, COL4A4, COL4A3, COL4A6, COL4A1, COL4A2, COL4A5, LAMA3, LAMA5, LAMA4, LAMB2, LAMB3, LAMB4, LAMC2, LAMC3) activates the complex of ITGB1 + ITGA2B group (ITGA2B, ITGA2, ITGA3, ITGA6, ITGAV).
* The complex of ITGB1 + ITGA2B group activates PTK2.
* PTK2 activates PIK3CB group (PIK3CB, PIK3CD, PIK3CA, PIK3R1, PIK3R2, PIK3R3).
* PIK3CB group is linked to AKT2/AKT3/AKT1 via Phosphatidylinositol-3,4,5-trisphosphate.
* AKT2/AKT3/AKT1 activates IKBKB/IKBKG by phosphorylation.
* IKBKB/IKBKG phosphorylates NFKBIA.
* NFKBIA dissociates from NFKB1/RELA.
* NFKB1/RELA induces expression of CCND1/100399312 [CCND1], BIRC2 group (BIRC2, BIRC3, XIAP, BIRC7), BCL2L1, TRAF1 group (TRAF1, TRAF2, TRAF3, TRAF6, TRAF4, TRAF5), PTGS2 and NOS2.
* PTEN has lost its interaction with Phosphatidylinositol-3,4,5-trisphosphate.

Genes
* PIK3CB (100391655): phosphatidylinositol 4,5-bisphosphate 3-kinase catalytic subunit beta isoform isoform X2 [K00922; EC 2.7.1.153]
* PIK3CD (100398849): phosphatidylinositol 4,5-bisphosphate 3-kinase catalytic subunit delta isoform isoform X1 [K00922; EC 2.7.1.153]
* PIK3CA (100403494): phosphatidylinositol 4,5-bisphosphate 3-kinase catalytic subunit alpha isoform [K00922; EC 2.7.1.153]
* PTEN (100393460): phosphatidylinositol 3,4,5-trisphosphate 3-phosphatase and dual-specificity protein phosphatase PTEN [K01110; EC 3.1.3.16, 3.1.3.48, 3.1.3.67]
* FHIT (100396966): bis(5'-adenosyl)-triphosphatase isoform X7 [K01522; EC 3.6.1.29]
* APAF1 (100403825): apoptotic protease-activating factor 1 isoform X1 [K02084]
* CDK4 (100408304): cyclin-dependent kinase 4 [K02089; EC 2.7.11.22]
* CDK6 (100385604): cyclin-dependent kinase 6 isoform X1 [K02091; EC 2.7.11.22]
* BAX (100391322): apoptosis regulator BAX isoform X1 [K02159]
* BCL2 (100408947): apoptosis regulator Bcl-2 [K02161]
* CASP3 (100387570): caspase-3 isoform X2 [K02187; EC 3.4.22.56]
* CDK2 (100398703): cyclin-dependent kinase 2 [K02206; EC 2.7.11.22]
* 100388830: cyclin-dependent kinases regulatory subunit 1-like [K02219]
* CKS1B (100391541): cyclin-dependent kinases regulatory subunit 1 [K02219]
* CKS2 (100404584): cyclin-dependent kinases regulatory subunit 2 [K02219]
* 103794276: cyclin-dependent kinases regulatory subunit 2-like [K02219]
* 108591819: cyclin-dependent kinases regulatory subunit 1-like [K02219]
* 108592940: cyclin-dependent kinases regulatory subunit 1-like [K02219]
* NFKB1 (100415321): nuclear factor NF-kappa-B p105 subunit isoform X1 [K02580]
* PIK3R1 (100392639): phosphatidylinositol 3-kinase regulatory subunit alpha isoform X2 [K02649]
* PIK3R2 (100406689): phosphatidylinositol 3-kinase regulatory subunit beta [K02649]
* PIK3R3 (100414659): phosphatidylinositol 3-kinase regulatory subunit gamma isoform X2 [K02649]
* TRAF1 (100389116): TNF receptor-associated factor 1 [K03172]
* TRAF2 (100404226): TNF receptor-associated factor 2 [K03173; EC 2.3.2.27]
* TRAF3 (100387401): TNF receptor-associated factor 3 isoform X1 [K03174]
* TRAF6 (100395364): TNF receptor-associated factor 6 isoform X2 [K03175; EC 2.3.2.27]
* POLK (100403269): DNA polymerase kappa isoform X1 [K03511; EC 2.7.7.7]
* SKP2 (100393248): S-phase kinase-associated protein 2 isoform X2 [K03875]
* MYC (100407754): myc proto-oncogene protein [K04377]
* CASP9 (100409028): caspase-9 isoform X3 [K04399; EC 3.4.22.62]
* GADD45A (100394399): growth arrest and DNA damage-inducible protein GADD45 alpha isoform X1 [K04402]
* GADD45G (100405303): growth arrest and DNA damage-inducible protein GADD45 gamma [K04402]
* GADD45B (100412572): growth arrest and DNA damage-inducible protein GADD45 beta [K04402]
* TP53 (100415710): cellular tumor antigen p53 isoform X1 [K04451]
* MAX (100389089): protein max isoform X1 [K04453]
* 103793292: protein max-like [K04453]
* AKT2 (100388080): RAC-beta serine/threonine-protein kinase isoform X1 [K04456; EC 2.7.11.1]
* AKT3 (100399039): RAC-gamma serine/threonine-protein kinase isoform X6 [K04456; EC 2.7.11.1]
* AKT1 (100404447): RAC-alpha serine/threonine-protein kinase isoform X1 [K04456; EC 2.7.11.1]
* 100399312: G1/S-specific cyclin-D1-like [K04503]
* CCND1 (103796419): G1/S-specific cyclin-D1 [K04503]
* BCL2L1 (100401978): bcl-2-like protein 1 [K04570]
* CDKN2B (100392363): cyclin-dependent kinase 4 inhibitor B [K04685]
* XIAP (100402341): E3 ubiquitin-protein ligase XIAP [K04725; EC 2.3.2.27]
* NFKBIA (100402266): NF-kappa-B inhibitor alpha [K04734]
* RELA (100388493): transcription factor p65 isoform X1 [K04735]
* LAMC1 (100401710): laminin subunit gamma-1 [K05635]
* LAMB1 (100400907): laminin subunit beta-1 [K05636]
* LAMA1 (100403734): laminin subunit alpha-1 isoform X1 [K05637]
* LAMA2 (100405831): laminin subunit alpha-2 isoform X1 [K05637]
* FN1 (100405983): fibronectin isoform X2 [K05717]
* ITGB1 (100394145): integrin beta-1 isoform X1 [K05719]
* PTK2 (100395283): focal adhesion kinase 1 isoform X9 [K05725; EC 2.7.10.2]
* COL4A4 (100388461): collagen alpha-4(IV) chain [K06237]
* COL4A3 (100388823): collagen alpha-3(IV) chain isoform X1 [K06237]
* COL4A6 (100394953): collagen alpha-6(IV) chain isoform X1 [K06237]
* COL4A1 (100400812): collagen alpha-1(IV) chain [K06237]
* COL4A2 (100405184): collagen alpha-2(IV) chain [K06237]
* COL4A5 (100409842): collagen alpha-5(IV) chain isoform X1 [K06237]
* LAMA3 (100401798): LOW QUALITY PROTEIN: laminin subunit alpha-3 [K06240]
* LAMA5 (103792989): LOW QUALITY PROTEIN: laminin subunit alpha-5 [K06240]
* LAMA4 (100396274): laminin subunit alpha-4 isoform X1 [K06241]
* LAMB2 (100389118): laminin subunit beta-2 isoform X1 [K06243]
* LAMB3 (100400492): laminin subunit beta-3 [K06244]
* LAMB4 (100401649): laminin subunit beta-4 [K06245]
* LAMC2 (100401336): laminin subunit gamma-2 [K06246]
* LAMC3 (100403136): laminin subunit gamma-3 isoform X1 [K06247]
* ITGA2B (100408748): integrin alpha-IIb [K06476]
* ITGA2 (100403636): integrin alpha-2 isoform X1 [K06481]
* ITGA3 (100386753): integrin alpha-3 isoform X1 [K06482]
* ITGA6 (100403557): integrin alpha-6 isoform X7 [K06485]
* ITGAV (100389906): integrin alpha-V [K06487]
* RB1 (100397928): retinoblastoma-associated protein isoform X1 [K06618]
* E2F3 (100390235): transcription factor E2F3 isoform X4 [K06620]
* CDKN1B (100387508): cyclin-dependent kinase inhibitor 1B [K06624]
* CDKN1A (100894215): cyclin-dependent kinase inhibitor 1 [K06625]
* CCNE1 (100396520): G1/S-specific cyclin-E1 isoform X1 [K06626]
* CCNE2 (100403750): G1/S-specific cyclin-E2 isoform X1 [K06626]
* IKBKB (100393096): inhibitor of nuclear factor kappa-B kinase subunit beta isoform X2 [K07209; EC 2.7.11.10]
* IKBKG (100390258): NF-kappa-B essential modulator isoform X1 [K07210]
* RXRA (100407498): retinoic acid receptor RXR-alpha isoform X1 [K08524]
* RXRB (100414004): retinoic acid receptor RXR-beta isoform X2 [K08525]
* RXRG (100386851): retinoic acid receptor RXR-gamma isoform X1 [K08526]
* RARB (100396363): retinoic acid receptor beta isoform X2 [K08528]
* CYCS (100401718): cytochrome c [K08738]
* 100406761: cytochrome c [K08738]
* 100413276: cytochrome c [K08738]
* 108588095: cytochrome c [K08738]
* 108591932: cytochrome c [K08738]
* 108591937: cytochrome c [K08738]
* 108592162: cytochrome c [K08738]
* 108593648: cytochrome c [K08738]
* 108593819: cytochrome c [K08738]
* 108593835: cytochrome c [K08738]
* E2F2 (100414776): transcription factor E2F2 [K09389]
* TRAF4 (100404035): TNF receptor-associated factor 4 isoform X1 [K09848]
* TRAF5 (100388423): TNF receptor-associated factor 5 isoform X3 [K09849]
* DDB2 (100390419): DNA damage-binding protein 2 isoform X1 [K10140]
* ZBTB17 (100398482): zinc finger and BTB domain-containing protein 17 isoform X1 [K10500]
* PTGS2 (100407639): prostaglandin G/H synthase 2 [K11987; EC 1.14.99.1]
* NOS2 (100403192): nitric oxide synthase, inducible isoform X1 [K13241; EC 1.14.13.39]
* BAK1 (100387945): bcl-2 homologous antagonist/killer [K14021]
* BIRC2 (100394418): baculoviral IAP repeat-containing protein 2 isoform X1 [K16060]
* BIRC3 (100399118): baculoviral IAP repeat-containing protein 3 isoform X1 [K16060]
* BIRC7 (100396394): baculoviral IAP repeat-containing protein 7 isoform X1 [K16061]
* E2F1 (100414261): transcription factor E2F1 [K17454]
